# Homologous recombination - Lacrimispora sinapis
KEGG pathway lsia03440
Organism: Lacrimispora sinapis (Prokaryotes > Bacteria > Clostridia > Lacrimispora)
Derived from the reference map by orthology, which does not show that the pathway is active here.
Only part of this genome's gene assignments is listed here.
Class: Genetic Information Processing > Replication and repair

Homologous recombination (HR) is essential for the accurate repair of DNA double-strand breaks (DSBs), potentially lethal lesions. HR takes place in the late S-G2 phase of the cell cycle and involves the generation of a single-stranded region of DNA, followed by strand invasion, formation of a Holliday junction, DNA synthesis using the intact strand as a template, branch migration and resolution. It is investigated that RecA/Rad51 family proteins play a central role. The breast cancer susceptibility protein Brca2 and the RecQ helicase BLM (Bloom syndrome mutated) are tumor suppressors that maintain genome integrity, at least in part, through HR.

Genes:
dnaB (VIG27_01425): replicative DNA helicase [K02314; EC 5.6.2.3]
VIG27_00590: ATP-binding protein [K02315]
dnaG (VIG27_09430): DNA primase [K02316; EC 2.7.7.101]
polA (VIG27_08150): DNA polymerase I [K02335; EC 2.7.7.7]
dnaN (VIG27_00010): DNA polymerase III subunit beta [K02338; EC 2.7.7.7]
holA (VIG27_13325): DNA polymerase III subunit delta [K02340; EC 2.7.7.7]
holB (VIG27_00135): DNA polymerase III subunit delta' [K02341; EC 2.7.7.7]
dnaX (VIG27_00950): DNA polymerase III subunit gamma/tau [K02343; EC 2.7.7.7]
VIG27_00705: metallophosphoesterase [K03547]
ruvB (VIG27_09735): holliday junction DNA helicase RuvB [K03551; EC 5.6.2.4]
recA (VIG27_14140): recombination protein RecA [K03553]
recO (VIG27_13070): DNA repair protein RecO (recombination protein O) [K03584]
recF (VIG27_00020): DNA replication and repair protein RecF [K03629]
recN (VIG27_03935): DNA repair protein RecN (Recombination protein N) [K03631]
recQ (VIG27_12190): ATP-dependent DNA helicase RecQ [K03654; EC 5.6.2.4]
recG (VIG27_08895): ATP-dependent DNA helicase RecG [K03655; EC 5.6.2.4]
VIG27_08820: Holliday junction resolvase RecU [K03700]
VIG27_08010: PolC-type DNA polymerase III [K03763; EC 2.7.7.7]
priA (VIG27_09160): primosomal protein N' (replication factor Y) (superfamily II helicase) [K04066; EC 5.6.2.4]
recJ (VIG27_14190): single-stranded-DNA-specific exonuclease [K07462; EC 3.1.-.-]
addA (VIG27_12510): ATP-dependent helicase/nuclease subunit A [K16898; EC 5.6.2.4, 3.1.-.-]
addB (VIG27_12515): ATP-dependent helicase/nuclease subunit B [K16899; EC 5.6.2.4, 3.1.-.-]
